Protein export - Planctopirus ephydatiae
KEGG pathway peh03060
Organism: Planctopirus ephydatiae (Prokaryotes > Bacteria > Planctomycetota > Planctopirus)
The steps and any description are KEGG's general ones. This genome's genes are matched to them by orthology.
Class: Genetic Information Processing > Folding, sorting and degradation

[Genes]
- secY (Spb1_12710): Protein translocase subunit SecY [K03076]
- Spb1_12100: preprotein translocase subunit SecE [K03073]
- Spb1_28700: preprotein translocase subunit SecG [K03075]
- Spb1_20040: bifunctional preprotein translocase subunit SecD/SecF [K12257]
- Spb1_20030: preprotein translocase subunit YajC [K03210]
- yidC (Spb1_25620): Membrane protein insertase YidC [K03217]
- Spb1_31520: preprotein translocase subunit SecA [K03070; EC 7.4.2.8]
- ffh (Spb1_09430): Signal recognition particle protein [K03106; EC 3.6.5.4]
- ftsY (Spb1_07090): Signal recognition particle receptor FtsY [K03110]
- arsA_1 (Spb1_09460): Arsenical pump-driving ATPase [K01551; EC 7.3.2.7, 7.3.-.-]
- arsA_2 (Spb1_22440): Arsenical pump-driving ATPase [K01551; EC 7.3.2.7, 7.3.-.-]
- Spb1_34860: twin arginine translocase protein
- Spb1_34870: twin arginine translocase protein
- tatC2 (Spb1_34380): Sec-independent protein translocase protein TatCy [K03118]
- Spb1_20620: lipoprotein signal peptidase [K03101; EC 3.4.23.36]
